Chorismate biosynthesis in Ciceribacter lividus

Class: Metabolic intermediate biosynthesis. Proteins placed by automatic annotation (unreviewed entries).

Sub-pathway: chorismate from D-erythrose 4-phosphate and phosphoenolpyruvate
Step 2 of 7: 3-dehydroquinate synthase (EC 4.2.3.4). Genes: aroB (DFR48_104254, A0A6I7HPI5)
  7-phospho-2-dehydro-3-deoxy-D-arabino-heptonate = 3-dehydroquinate + phosphate [RHEA:21968]
Step 3 of 7: 3-dehydroquinate dehydratase (EC 4.2.1.10). Genes: aroQ (DFR48_102366, A0A6I7HRG1)
  3-dehydroquinate = 3-dehydroshikimate + H2O [RHEA:21096]
Step 4 of 7: shikimate dehydrogenase (NADP(+)) (EC 1.1.1.25). Genes: aroE (DFR48_11434, A0A6I7HGW8)
  shikimate + NADP(+) = 3-dehydroshikimate + NADPH + H(+) [RHEA:17737]
Step 5 of 7: shikimate kinase (EC 2.7.1.71). Genes: aroK (DFR48_104253, A0A6I7HRS6)
  shikimate + ATP = 3-phosphoshikimate + ADP + H(+) [RHEA:13121]
Step 6 of 7: 3-phosphoshikimate 1-carboxyvinyltransferase (EC 2.5.1.19). Genes: aroA (DFR48_103425, A0A6I7HQZ7)
  3-phosphoshikimate + phosphoenolpyruvate = 5-O-(1-carboxyvinyl)-3-phosphoshikimate + phosphate [RHEA:21256]
Step 7 of 7: chorismate synthase (EC 4.2.3.5). Genes: aroC (DFR48_11048, A0A6I7HIA6)
  5-O-(1-carboxyvinyl)-3-phosphoshikimate = chorismate + phosphate [RHEA:21020]
